Organism: Spinacia oleracea
Source: PlantRegMap (part 2 of 2)
Method: promoter scan with the factor's binding motif, no further support

Genes with the motif in their promoter, continued:
Sp_174810_cpww, Sp_174841z7927, Sp_174851z7929, Sp_174890_kiax, Sp_175250_zfot, Sp_175420_ayyz, Sp_175830_yrqx, Sp_176041z7995, Sp_176041z7997, Sp_176041z7998, Sp_176041z8002, Sp_176041z8003, Sp_176041z8005, Sp_176041z8010, Sp_176041z8011, Sp_176440_onxp, Sp_176820_rife, Sp_177100_gthh, Sp_177140_fxna, Sp_177651z8096, Sp_177651z8097, Sp_177890_fzjj, Sp_177971z8119, Sp_177990_aopn, Sp_178010_gpry,
Sp_178041z8123, Sp_178200_ceim, Sp_178220_xraa, Sp_178251z8142, Sp_178520_pyyn, Sp_178550_wygz, Sp_178560_tztp, Sp_178571z8154, Sp_178580_odqn, Sp_178711z8161, Sp_178720_yexn, Sp_178840_tinf, Sp_178911z8173, Sp_178991z8175, Sp_179340_judq, Sp_179411z8193, Sp_179411z8194, Sp_179411z8195, Sp_179411z8196, Sp_179411z8197, Sp_179411z8198, Sp_179411z8199, Sp_179411z8202, Sp_179411z8203, Sp_179411z8204,
Sp_179411z8205, Sp_179411z8206, Sp_179411z8207, Sp_179411z8208, Sp_179411z8209, Sp_179510_xfpp, Sp_179521z8222, Sp_179800_izar, Sp_179871z8249, Sp_180011z8257, Sp_180011z8258, Sp_180011z8259, Sp_180011z8260, Sp_180011z8264, Sp_180011z8265, Sp_180011z8266, Sp_180011z8272, Sp_180011z8278, Sp_180171z8282, Sp_180171z8284, Sp_180171z8285, Sp_180171z8286, Sp_180171z8287, Sp_180180_adeo, Sp_180181z8289,
Sp_180181z8290, Sp_180181z8291, Sp_180181z8293, Sp_180181z8295, Sp_180181z8297, Sp_180181z8298, Sp_180181z8299, Sp_180181z8300, Sp_180181z8301, Sp_180181z8302, Sp_180181z8303, Sp_180181z8305, Sp_180181z8306, Sp_180420_ewnq, Sp_180660_wrjg, Sp_180671z8340, Sp_180671z8341, Sp_180671z8352, Sp_180671z8353, Sp_180671z8355, Sp_180671z8357, Sp_180671z8358, Sp_180671z8359, Sp_180671z8361, Sp_180671z8364,
Sp_180671z8366, Sp_180671z8368, Sp_180671z8369, Sp_180671z8370, Sp_180671z8374, Sp_180681z8375, Sp_180730_tnsu, Sp_180740_resy, Sp_181020_rhyf, Sp_181160_esdi, Sp_181320_uqrf, Sp_181351z8422, Sp_181430_ukog, Sp_181450_mmqo, Sp_181600_gxde, Sp_181660_ndah, Sp_181710_rmmi, Sp_181730_duce, Sp_181820_djjj, Sp_181861z8463, Sp_181921z8472, Sp_181981z8483, Sp_181981z8491, Sp_181981z8492, Sp_181981z8494,
Sp_181981z8495, Sp_182000_ynnk, Sp_182081z8498, Sp_182081z8499, Sp_182090_zcnh, Sp_182091z8504, Sp_182121z8511, Sp_182210_pptg, Sp_182220_jxzj, Sp_182340_oedc, Sp_182481z8535, Sp_182511z8537, Sp_182680_dmom, Sp_182681z8541, Sp_182730_xmgx, Sp_182980_tyze, Sp_183111z8572, Sp_183131z8577, Sp_183131z8582, Sp_183131z8583, Sp_183131z8588, Sp_183131z8589, Sp_183131z8590, Sp_183131z8591, Sp_183131z8592,
Sp_183131z8597, Sp_183131z8600, Sp_183131z8602, Sp_183131z8605, Sp_183131z8606, Sp_183131z8608, Sp_183131z8609, Sp_183131z8615, Sp_183131z8616, Sp_183131z8617, Sp_183131z8619, Sp_183131z8620, Sp_183131z8621, Sp_183131z8622, Sp_183131z8623, Sp_183131z8628, Sp_183140_qjgi, Sp_183141z8630, Sp_183151z8638, Sp_183151z8639, Sp_183151z8642, Sp_183211z8669, Sp_183800_utcg, Sp_183910_ezhk, Sp_183911z8727,
Sp_183911z8729, Sp_183911z8730, Sp_183911z8731, Sp_183911z8736, Sp_183911z8737, Sp_183911z8738, Sp_183980_psck, Sp_183981z8747, Sp_183981z8748, Sp_183981z8749, Sp_183981z8751, Sp_183981z8752, Sp_183981z8753, Sp_183981z8754, Sp_183981z8756, Sp_183981z8757, Sp_183981z8758, Sp_183981z8760, Sp_183981z8761, Sp_183981z8762, Sp_183990_cxey, Sp_183991z8766, Sp_183991z8767, Sp_184000_eoxe, Sp_184001z8769,
Sp_184001z8774, Sp_184001z8775, Sp_184001z8778, Sp_184001z8779, Sp_184001z8781, Sp_184001z8782, Sp_184001z8783, Sp_184001z8784, Sp_184001z8785, Sp_184001z8789, Sp_184001z8790, Sp_184001z8793, Sp_184001z8795, Sp_184010_kygh, Sp_184011z8798, Sp_184011z8801, Sp_184011z8802, Sp_184011z8803, Sp_184011z8804, Sp_184011z8808, Sp_184051z8821, Sp_184120_hfig, Sp_184121z8838, Sp_184121z8839, Sp_184121z8840,
Sp_184121z8841, Sp_184121z8842, Sp_184121z8844, Sp_184121z8845, Sp_184121z8846, Sp_184121z8847, Sp_184121z8849, Sp_184121z8853, Sp_184121z8854, Sp_184121z8855, Sp_184121z8856, Sp_184121z8857, Sp_184121z8858, Sp_184121z8863, Sp_184121z8865, Sp_184121z8866, Sp_184121z8867, Sp_184121z8868, Sp_184121z8870, Sp_184121z8871, Sp_184121z8872, Sp_184141z8875, Sp_184141z8876, Sp_184141z8879, Sp_184141z8881,
Sp_184141z8885, Sp_184141z8888, Sp_184141z8889, Sp_184141z8891, Sp_184281z8897, Sp_184360_xdhn, Sp_184361z8907, Sp_184460_euyc, Sp_184670_ygsh, Sp_184760_qdmm, Sp_184771z8927, Sp_184801z8934, Sp_185001z8946, Sp_185030_irxh, Sp_185320_dhph, Sp_185480_hyye, Sp_185490_zyff, Sp_185780_mquj, Sp_185781z8999, Sp_185791z9000, Sp_185850_krch, Sp_185870_qqeu, Sp_185980_gurn, Sp_186130_dyxo, Sp_186271z9034,
Sp_186321z9043, Sp_186480_ipmh, Sp_186950_uzmo, Sp_187020_oxmk, Sp_187490_yzoy, Sp_187510_memx, Sp_187660_iipq, Sp_187690_iykj, Sp_187901z9173, Sp_187941z9179, Sp_187941z9181, Sp_187941z9182, Sp_187941z9184, Sp_187941z9188, Sp_187941z9189, Sp_187941z9192, Sp_187951z9197, Sp_187951z9199, Sp_187951z9201, Sp_187951z9202, Sp_187951z9203, Sp_187951z9204, Sp_187951z9206, Sp_187951z9207, Sp_187951z9214,
Sp_187961z9221, Sp_187961z9232, Sp_188050_cydp, Sp_188110_pffs, Sp_188170_jjoh, Sp_188300_ypmy, Sp_188350_xpkx, Sp_188500_wcju, Sp_188501z9267, Sp_188520_curt, Sp_188600_smdm, Sp_188691z9291, Sp_188730_yfoo, Sp_188771z9301, Sp_188791z9311, Sp_189211z9369, Sp_189281z9392, Sp_189301z9399, Sp_189301z9400, Sp_189320_kxfa, Sp_189450_znzt, Sp_189631z9423, Sp_189721z9434, Sp_189721z9435, Sp_189721z9449,
Sp_189721z9455, Sp_189721z9458, Sp_189721z9462, Sp_189721z9463, Sp_189721z9464, Sp_189721z9465, Sp_189721z9471, Sp_189721z9472, Sp_189721z9473, Sp_189731z9475, Sp_189731z9478, Sp_189731z9479, Sp_189731z9482, Sp_189731z9483, Sp_189731z9485, Sp_189731z9486, Sp_189731z9488, Sp_189731z9491, Sp_189731z9494, Sp_189731z9497, Sp_189731z9498, Sp_189731z9500, Sp_189731z9505, Sp_189731z9508, Sp_189741z9510,
Sp_189741z9511, Sp_189790_rzyz, Sp_189821z9519, Sp_189821z9531, Sp_189821z9532, Sp_189821z9533, Sp_189821z9534, Sp_189821z9536, Sp_189821z9539, Sp_189921z9550, Sp_190051z9557, Sp_190351z9591, Sp_190351z9592, Sp_190351z9594, Sp_190351z9602, Sp_190351z9603, Sp_190351z9606, Sp_190360_xhgi, Sp_190361z9617, Sp_190361z9619, Sp_190361z9623, Sp_190361z9624, Sp_190361z9626, Sp_190361z9629, Sp_190361z9636,
Sp_190361z9637, Sp_190401z9647, Sp_190720_qpsu, Sp_190831z9686, Sp_190880_jsrj, Sp_190890_sjfq, Sp_190920_keaa, Sp_190980_dqjo, Sp_191050_ykma, Sp_191250_sucp, Sp_191301z9718, Sp_191621z9746, Sp_191780_cgej, Sp_191821z9759, Sp_191890_qodr, Sp_191930_rtss, Sp_192241z9782, Sp_192250_ucnp, Sp_192381z9794, Sp_192411z9797, Sp_192420_gfqd, Sp_192441z9807, Sp_192441z9808, Sp_192441z9809, Sp_192441z9810,
Sp_192441z9811, Sp_192441z9813, Sp_192441z9818, Sp_192441z9820, Sp_192441z9821, Sp_192441z9822, Sp_192441z9823, Sp_192441z9826, Sp_192441z9827, Sp_192441z9828, Sp_192441z9832, Sp_192441z9834, Sp_192450_speq, Sp_192451z9835, Sp_192461z9836, Sp_192461z9837, Sp_192461z9839, Sp_192461z9840, Sp_192461z9841, Sp_192461z9842, Sp_192461z9843, Sp_192461z9845, Sp_192461z9847, Sp_192461z9848, Sp_192461z9849,
Sp_192471z9854, Sp_192471z9856, Sp_192471z9862, Sp_192471z9863, Sp_192471z9867, Sp_192471z9868, Sp_192471z9869, Sp_192471z9875, Sp_192471z9877, Sp_192471z9879, Sp_192471z9882, Sp_192471z9883, Sp_192481z9885, Sp_192481z9890, Sp_192481z9892, Sp_192481z9893, Sp_192481z9897, Sp_192481z9903, Sp_192530_afpp, Sp_192551z9914, Sp_192760_ipzu, Sp_192820_yzuj, Sp_192831z9933, Sp_192891z9939, Sp_193080_qfpo,
Sp_193091z9949, Sp_193111z9955, Sp_193120_trsy, Sp_193320_fugt, Sp_193591z9986, Sp_193781z10003, Sp_193781z10004, Sp_193781z10005, Sp_193781z10007, Sp_193781z10013, Sp_193781z10014, Sp_193781z10015, Sp_193781z10016, Sp_193781z10021, Sp_193781z10022, Sp_193781z10026, Sp_193781z10027, Sp_193781z9993, Sp_193781z9995, Sp_193781z9996, Sp_193781z9997, Sp_193781z9998, Sp_193801z10031, Sp_193801z10035, Sp_193801z10037,
Sp_193801z10038, Sp_193810_dkjg, Sp_193900_snqp, Sp_193901z10040, Sp_194190_hxqe, Sp_194300_miud, Sp_194420_gite, Sp_194510_tznd, Sp_194601z10085, Sp_194660_ejtp, Sp_194801z10109, Sp_194801z10113, Sp_194801z10114, Sp_194801z10115, Sp_194801z10117, Sp_194801z10120, Sp_194801z10121, Sp_194801z10122, Sp_194801z10124, Sp_194801z10125, Sp_194801z10126, Sp_194801z10128, Sp_194801z10131, Sp_194801z10135, Sp_194801z10137,
Sp_194801z10139, Sp_194801z10140, Sp_194811z10141, Sp_194811z10142, Sp_194991z10159, Sp_195090_hckf, Sp_195170_rids, Sp_195221z10180, Sp_195300_mqpe, Sp_195340_mcpp, Sp_195631z10218, Sp_195631z10221, Sp_195631z10223, Sp_195631z10224, Sp_195631z10226, Sp_195631z10227, Sp_195631z10228, Sp_195631z10230, Sp_195631z10231, Sp_195631z10232, Sp_195631z10234, Sp_195631z10235, Sp_195631z10236, Sp_195631z10238, Sp_195631z10241,
Sp_195631z10247, Sp_195631z10248, Sp_195631z10251, Sp_195631z10261, Sp_195631z10262, Sp_195641z10266, Sp_195641z10268, Sp_195641z10269, Sp_195651z10271, Sp_195651z10272, Sp_195651z10275, Sp_195651z10279, Sp_195651z10280, Sp_195651z10281, Sp_195651z10283, Sp_195651z10288, Sp_195771z10304, Sp_195811z10312, Sp_195811z10313, Sp_195811z10318, Sp_195811z10319, Sp_195811z10320, Sp_195811z10321, Sp_195811z10322, Sp_195811z10325,
Sp_195811z10326, Sp_195820_kunu, Sp_196100_tjuw, Sp_196131z10347, Sp_196181z10351, Sp_196671z10384, Sp_196680_rwgr, Sp_196701z10390, Sp_196711z10391, Sp_196740_rikn, Sp_196800_qwjx, Sp_196950_twnz, Sp_196960_ghhi, Sp_197161z10436, Sp_197180_zzst, Sp_197350_ofxy, Sp_197351z10454, Sp_197351z10455, Sp_197351z10456, Sp_197351z10457, Sp_197351z10458, Sp_197351z10459, Sp_197351z10460, Sp_197351z10461, Sp_197351z10463,
Sp_197351z10464, Sp_197351z10468, Sp_197351z10473, Sp_197351z10477, Sp_197351z10478, Sp_197351z10479, Sp_197400_tptq, Sp_197430_kjqj, Sp_197531z10515, Sp_197531z10517, Sp_197531z10519, Sp_197531z10523, Sp_197531z10527, Sp_197531z10532, Sp_197531z10534, Sp_197531z10535, Sp_197540_ezno, Sp_197541z10538, Sp_197541z10542, Sp_197550_scpc, Sp_197551z10544, Sp_197551z10546, Sp_197551z10547, Sp_197551z10549, Sp_197561z10557,
Sp_197561z10558, Sp_197561z10561, Sp_197561z10563, Sp_197561z10565, Sp_197561z10567, Sp_197561z10568, Sp_197561z10571, Sp_197561z10572, Sp_197561z10576, Sp_197561z10577, Sp_197720_oynz, Sp_198051z10611, Sp_198051z10613, Sp_198051z10614, Sp_198051z10615, Sp_198051z10616, Sp_198051z10617, Sp_198150_ohsc, Sp_198211z10646, Sp_198281z10651, Sp_198330_ayrg, Sp_198380_qhms, Sp_198400_ifdq, Sp_198451z10663, Sp_198580_dswx,
Sp_198630_ipyo, Sp_198660_eyww, Sp_198661z10682, Sp_198740_jsxe, Sp_198891z10703, Sp_199031z10725, Sp_199031z10726, Sp_199041z10728, Sp_199041z10729, Sp_199041z10730, Sp_199041z10732, Sp_199041z10733, Sp_199041z10734, Sp_199041z10738, Sp_199041z10739, Sp_199041z10740, Sp_199041z10743, Sp_199041z10744, Sp_199051z10748, Sp_199051z10751, Sp_199071z10753, Sp_199100_tzyr, Sp_199190_hzce, Sp_199430_nsgm, Sp_199470_ayfk,
Sp_199491z10791, Sp_199571z10802, Sp_199571z10803, Sp_199571z10810, Sp_199571z10814, Sp_199571z10816, Sp_199571z10817, Sp_199571z10820, Sp_199581z10835, Sp_199581z10836, Sp_199581z10837, Sp_199581z10838, Sp_199581z10840, Sp_199581z10841, Sp_199581z10843, Sp_199581z10852, Sp_199581z10853, Sp_199581z10857, Sp_199581z10859, Sp_199581z10860, Sp_199581z10864, Sp_199581z10866, Sp_199581z10867, Sp_199581z10873, Sp_199581z10875,
Sp_199581z10877, Sp_199581z10878, Sp_199581z10879, Sp_199590_tkrp, Sp_199591z10880, Sp_199591z10882, Sp_199591z10885, Sp_199591z10887, Sp_199591z10890, Sp_199591z10893, Sp_199591z10896, Sp_199591z10897, Sp_199591z10898, Sp_199591z10899, Sp_199591z10901, Sp_199591z10903, Sp_199591z10904, Sp_199591z10906, Sp_199601z10915, Sp_199601z10916, Sp_199601z10917, Sp_199601z10918, Sp_199601z10919, Sp_199601z10922, Sp_199601z10924,
Sp_199601z10926, Sp_199601z10929, Sp_199601z10930, Sp_199601z10931, Sp_199660_knqf, Sp_199710_jrts, Sp_199860_rmdf, Sp_199931z10956, Sp_200320_jkkr, Sp_200510_qzcm, Sp_200610_ncdw, Sp_200670_kwuc, Sp_200730_nxuk, Sp_200940_cswo, Sp_200950_dfjn, Sp_200981z11050, Sp_200991z11055, Sp_201411z11087, Sp_201421z11092, Sp_201421z11093, Sp_201421z11095, Sp_201741z11127, Sp_201951z11161, Sp_202230_fhro, Sp_202330_ksxo,
Sp_202371z11208, Sp_202411z11215, Sp_202590_srrs, Sp_202630_ytgo, Sp_202720_gghe, Sp_202900_exar, Sp_202921z11268, Sp_202921z11269, Sp_202921z11271, Sp_202921z11277, Sp_202921z11286, Sp_202921z11287, Sp_202921z11303, Sp_202921z11314, Sp_202921z11322, Sp_202921z11323, Sp_202921z11326, Sp_202921z11327, Sp_202921z11331, Sp_202921z11332, Sp_202921z11336, Sp_202921z11339, Sp_202921z11340, Sp_202921z11341, Sp_202921z11342,
Sp_202921z11343, Sp_202921z11344, Sp_202921z11348, Sp_202921z11349, Sp_202921z11350, Sp_202921z11353, Sp_202921z11361, Sp_202921z11362, Sp_202921z11363, Sp_202921z11367, Sp_202921z11371, Sp_202921z11380, Sp_202921z11382, Sp_202921z11383, Sp_202921z11388, Sp_202921z11390, Sp_202921z11392, Sp_202921z11394, Sp_202921z11395, Sp_202921z11402, Sp_202921z11405, Sp_202921z11406, Sp_202921z11410, Sp_202921z11415, Sp_202921z11416,
Sp_202921z11417, Sp_202921z11418, Sp_202921z11419, Sp_202921z11421, Sp_202921z11424, Sp_202921z11426, Sp_202921z11431, Sp_202921z11432, Sp_202921z11435, Sp_202921z11436, Sp_202921z11440, Sp_202921z11443, Sp_202931z11456, Sp_202931z11457, Sp_202931z11458, Sp_202931z11460, Sp_202931z11461, Sp_202931z11463, Sp_202931z11464, Sp_202931z11466, Sp_202931z11468, Sp_202931z11469, Sp_202931z11470, Sp_202931z11473, Sp_202931z11474,
Sp_203121z11521, Sp_203210_fudp, Sp_203280_xfcj, Sp_203360_nmyr, Sp_203451z11584, Sp_203510_prnc, Sp_203550_pwsp, Sp_203630_ydmx, Sp_203671z11607, Sp_203680_xein, Sp_203931z11649, Sp_203931z11650, Sp_203931z11651, Sp_203971z11661, Sp_203980_szqa, Sp_203981z11668, Sp_203981z11669, Sp_204001z11679, Sp_204011z11683, Sp_204011z11684, Sp_204140_rroy, Sp_204210_ehye, Sp_204370_dfhn, Sp_204381z11717, Sp_204411z11720,
Sp_204411z11722, Sp_204411z11727, Sp_204411z11728, Sp_204421z11735, Sp_204421z11737, Sp_204421z11738, Sp_204421z11739, Sp_204421z11742, Sp_204421z11743, Sp_204421z11745, Sp_204421z11747, Sp_204421z11748, Sp_204421z11750, Sp_204421z11751, Sp_204431z11752, Sp_204431z11753, Sp_204431z11755, Sp_204431z11759, Sp_204541z11766, Sp_204541z11779, Sp_204580_ppdp, Sp_204710_rzws, Sp_204731z11836, Sp_204810_kwsc, Sp_205031z11865,
Sp_205051z11869, Sp_205081z11875, Sp_205081z11877, Sp_205091z11882, Sp_205091z11883, Sp_205091z11884, Sp_205091z11887, Sp_205180_wwud, Sp_205331z11917, Sp_205421z11922, Sp_205490_oaoz, Sp_205581z11939, Sp_205610_gsdr, Sp_205711z11958, Sp_205711z11959, Sp_205711z11960, Sp_205711z11961, Sp_205711z11967, Sp_205711z11968, Sp_205711z11969, Sp_205711z11971, Sp_205711z11972, Sp_205790_jtey, Sp_205900_ydno, Sp_205940_fzdd,
Sp_206021z11997, Sp_206060_cgdn, Sp_206160_wins, Sp_206241z12037, Sp_206241z12038, Sp_206241z12039, Sp_206241z12044, Sp_206261z12051, Sp_206330_smde, Sp_206381z12057, Sp_206571z12071, Sp_206590_hyiw, Sp_206610_mdwo, Sp_206660_rxry, Sp_206710_gmkh, Sp_206741z12102, Sp_206751z12108, Sp_206751z12109, Sp_206751z12110, Sp_206980_hqco, Sp_207050_kfho, Sp_207051z12133, Sp_207420_nutt, Sp_207481z12173, Sp_207481z12174,
Sp_207481z12175, Sp_207611z12198, Sp_207631z12199, Sp_207640_jrfa, Sp_207750_zroo, Sp_207801z12230, Sp_207801z12231, Sp_207801z12235, Sp_207801z12237, Sp_207801z12238, Sp_207801z12239, Sp_207811z12245, Sp_207811z12246, Sp_207811z12247, Sp_207811z12252, Sp_207811z12253, Sp_207811z12254, Sp_207811z12255, Sp_207811z12258, Sp_207811z12259, Sp_207811z12260, Sp_207811z12262, Sp_207811z12263, Sp_207811z12264, Sp_207811z12265,
Sp_207811z12269, Sp_207821z12272, Sp_207821z12282, Sp_207821z12285, Sp_207821z12287, Sp_207821z12288, Sp_207821z12289, Sp_207821z12290, Sp_207821z12291, Sp_207821z12292, Sp_207821z12295, Sp_207821z12298, Sp_207821z12300, Sp_207821z12302, Sp_207821z12303, Sp_207821z12305, Sp_207821z12306, Sp_207821z12307, Sp_207821z12312, Sp_207821z12314, Sp_207821z12315, Sp_207821z12317, Sp_207821z12320, Sp_207821z12321, Sp_207821z12322,
Sp_207821z12323, Sp_207821z12324, Sp_207821z12325, Sp_207821z12328, Sp_207821z12329, Sp_207821z12330, Sp_207821z12333, Sp_207821z12336, Sp_207821z12337, Sp_207821z12347, Sp_207821z12348, Sp_207821z12349, Sp_207821z12350, Sp_207821z12353, Sp_207821z12354, Sp_207821z12362, Sp_207821z12363, Sp_207821z12366, Sp_207821z12373, Sp_207821z12377, Sp_207821z12386, Sp_207821z12387, Sp_207821z12393, Sp_207821z12399, Sp_207821z12400,
Sp_207821z12401, Sp_207821z12402, Sp_207821z12405, Sp_207821z12409, Sp_207821z12410, Sp_207821z12411, Sp_207821z12419, Sp_207821z12421, Sp_207821z12422, Sp_207830_qsoh, Sp_207831z12423, Sp_207831z12424, Sp_207831z12426, Sp_207831z12428, Sp_207831z12431, Sp_207831z12435, Sp_207841z12440, Sp_207981z12454, Sp_207981z12458, Sp_207981z12461, Sp_207981z12470, Sp_208001z12476, Sp_208001z12479, Sp_208001z12480, Sp_208001z12481,
Sp_208001z12484, Sp_208001z12489, Sp_208001z12490, Sp_208001z12491, Sp_208001z12497, Sp_208001z12498, Sp_208031z12507, Sp_208031z12508, Sp_208031z12548, Sp_208031z12555, Sp_208031z12556, Sp_208031z12557, Sp_208031z12558, Sp_208031z12559, Sp_208031z12568, Sp_208031z12571, Sp_208031z12572, Sp_208031z12573, Sp_208031z12574, Sp_208031z12577, Sp_208031z12585, Sp_208031z12586, Sp_208031z12589, Sp_208031z12590, Sp_208031z12592,
Sp_208031z12593, Sp_208031z12595, Sp_208041z12597, Sp_208041z12601, Sp_208041z12606, Sp_208041z12610, Sp_208041z12611, Sp_208041z12612, Sp_208041z12613, Sp_208041z12619, Sp_208041z12623, Sp_208041z12625, Sp_208041z12642, Sp_208041z12643, Sp_208041z12646, Sp_208041z12654, Sp_208041z12658, Sp_208041z12659, Sp_208041z12661, Sp_208041z12665, Sp_208041z12668, Sp_208041z12673, Sp_208041z12674, Sp_208041z12677, Sp_208041z12678,
Sp_208041z12679, Sp_208051z12705, Sp_208061z12723, Sp_208071z12758, Sp_208071z12770, Sp_208071z12789, Sp_208071z12828, Sp_208071z12834, Sp_208071z12835, Sp_208081z12882, Sp_208111z12888, Sp_208111z12889, Sp_208121z12894, Sp_208121z12895, Sp_208121z12911, Sp_208141z12937, Sp_208151z12961, Sp_208151z12962, Sp_208161z12981, Sp_208181z13031, Sp_208181z13073, Sp_208181z13075, Sp_208181z13076, Sp_208181z13078, Sp_208181z13088,
Sp_208181z13089, Sp_208181z13090, Sp_208191z13111, Sp_208191z13143, Sp_208201z13158, Sp_208201z13183, Sp_208201z13184, Sp_208201z13195, Sp_208201z13196, Sp_208201z13197, Sp_208201z13199, Sp_208201z13202, Sp_208201z13203, Sp_208201z13206, Sp_208201z13207, Sp_208201z13208, Sp_208201z13209, Sp_208211z13212, Sp_208211z13213, Sp_208211z13222, Sp_208211z13225, Sp_208211z13228, Sp_208211z13232, Sp_208211z13233, Sp_208211z13234,
Sp_208211z13235, Sp_208211z13236, Sp_208211z13239, Sp_208211z13249, Sp_208211z13256, Sp_208211z13258, Sp_208211z13262, Sp_208211z13263, Sp_208211z13265, Sp_208211z13267, Sp_208211z13272, Sp_208211z13273, Sp_208211z13274, Sp_208211z13279, Sp_208211z13280, Sp_208211z13287, Sp_208211z13289, Sp_208221z13294, Sp_208231z13297, Sp_208231z13301, Sp_208231z13303, Sp_208231z13305, Sp_208231z13306, Sp_208231z13309, Sp_208231z13311,
Sp_208231z13312, Sp_208231z13313, Sp_208231z13314, Sp_208231z13316, Sp_208231z13317, Sp_208231z13323, Sp_208231z13324, Sp_208231z13326, Sp_208231z13328, Sp_208231z13333, Sp_208231z13334, Sp_208231z13343, Sp_208231z13345, Sp_208231z13347, Sp_208231z13348, Sp_208231z13349, Sp_208231z13356, Sp_208231z13357, Sp_208231z13359, Sp_208231z13361, Sp_208231z13364, Sp_208231z13366, Sp_208231z13367, Sp_208231z13368, Sp_208231z13375,
Sp_208231z13376, Sp_208231z13379, Sp_208231z13380, Sp_208231z13382, Sp_208231z13386, Sp_208231z13387, Sp_208231z13388, Sp_208231z13389, Sp_208231z13390, Sp_208231z13391, Sp_208231z13392, Sp_208231z13393, Sp_208231z13398, Sp_208231z13399, Sp_208231z13400, Sp_208231z13401, Sp_208231z13403, Sp_208231z13409, Sp_208231z13417, Sp_208231z13420, Sp_208231z13421, Sp_208231z13425, Sp_208231z13435, Sp_208231z13441, Sp_208231z13442,
Sp_208231z13443, Sp_208231z13444, Sp_208231z13445, Sp_208231z13446, Sp_208231z13447, Sp_208231z13450, Sp_208231z13452, Sp_208231z13453, Sp_208231z13457, Sp_208241z13463, Sp_208241z13468, Sp_208241z13474, Sp_208241z13475, Sp_208241z13477, Sp_208241z13478, Sp_208241z13479, Sp_208241z13480, Sp_208251z13499, Sp_208251z13514, Sp_208251z13515, Sp_208251z13516, Sp_208251z13517, Sp_208251z13518, Sp_208251z13523, Sp_208251z13525,
Sp_208251z13526, Sp_208251z13527, Sp_208251z13528, Sp_208251z13531, Sp_208251z13532, Sp_208251z13535, Sp_208251z13542, Sp_208251z13543, Sp_208251z13550, Sp_208251z13551, Sp_208251z13552, Sp_208251z13560, Sp_208251z13565, Sp_208251z13569, Sp_208251z13574, Sp_208251z13575, Sp_208251z13579, Sp_208251z13581, Sp_208251z13582, Sp_208251z13586, Sp_208251z13587, Sp_208251z13596, Sp_208251z13602, Sp_208251z13603, Sp_208251z13606,
Sp_208251z13607, Sp_208251z13608, Sp_208251z13613, Sp_208251z13614, Sp_208251z13615, Sp_208261z13618, Sp_208261z13619, Sp_208261z13620, Sp_208261z13621, Sp_208261z13622, Sp_208261z13624, Sp_208261z13628, Sp_208261z13629, Sp_208261z13635, Sp_208261z13637, Sp_208261z13638, Sp_208270_kiyp, Sp_208271z13643, Sp_208271z13644, Sp_208271z13645, Sp_208271z13646, Sp_208271z13651, Sp_208311z13655, Sp_208331z13659, Sp_208331z13683,
Sp_208341z13716, Sp_208351z13728, Sp_208351z13739, Sp_208351z13741, Sp_208351z13745, Sp_208351z13749, Sp_208351z13750, Sp_208351z13751, Sp_208351z13755, Sp_208351z13756, Sp_208351z13757, Sp_208351z13760, Sp_208351z13761, Sp_208351z13762, Sp_208351z13763, Sp_208351z13764, Sp_208391z13804, Sp_208391z13806, Sp_208391z13808, Sp_208391z13813, Sp_208391z13815, Sp_208391z13817, Sp_208391z13822, Sp_208391z13825, Sp_208391z13829,
Sp_208391z13830, Sp_208391z13832, Sp_208391z13836, Sp_208391z13837, Sp_208391z13838, Sp_208391z13840, Sp_208391z13841, Sp_208391z13842, Sp_208391z13845, Sp_208391z13847, Sp_208391z13848, Sp_208391z13854, Sp_208391z13859, Sp_208391z13860, Sp_208391z13864, Sp_208391z13865, Sp_208391z13867, Sp_208431z13909, Sp_208431z13910, Sp_208431z13911, Sp_208431z13912, Sp_208431z13914, Sp_208431z13915, Sp_208431z13917, Sp_208431z13919,
Sp_208431z13920, Sp_208431z13921, Sp_208431z13922, Sp_208431z13926, Sp_208431z13929, Sp_208431z13931, Sp_208431z13933, Sp_208431z13934, Sp_208431z13935, Sp_208431z13941, Sp_208431z13945, Sp_208431z13946, Sp_208431z13948, Sp_208431z13952, Sp_208431z13953, Sp_208431z13954, Sp_208431z13956, Sp_208431z13957, Sp_208431z13958, Sp_208431z13960, Sp_208431z13962, Sp_208440_fdks, Sp_208441z13963, Sp_208441z13965, Sp_208441z13966,
Sp_208441z13968, Sp_208441z13969, Sp_208441z13970, Sp_208441z13971, Sp_208441z13984, Sp_208441z13990, Sp_208441z13994, Sp_208441z13999, Sp_208441z14001, Sp_208441z14007, Sp_208451z14009, Sp_208451z14047, Sp_208461z14061, Sp_208471z14080, Sp_208471z14081, Sp_208471z14083, Sp_208471z14085, Sp_208471z14086, Sp_208480_tswm, Sp_208481z14090, Sp_208481z14093, Sp_208481z14095, Sp_208491z14105, Sp_208491z14107, Sp_208491z14108,
Sp_208491z14110, Sp_208491z14111, Sp_208491z14112, Sp_208491z14115, Sp_208491z14117, Sp_208491z14122, Sp_208491z14123, Sp_208491z14125, Sp_208491z14126, Sp_208491z14138, Sp_208491z14153, Sp_208491z14192, Sp_208501z14215, Sp_208551z14268, Sp_208551z14282, Sp_208571z14312, Sp_208571z14337, Sp_208571z14392, Sp_208571z14431, Sp_208591z14467, Sp_208591z14480, Sp_208591z14587, Sp_208611z14601, Sp_208630_scas, Sp_208661z14644,
Sp_208691z14722, Sp_208711z14774, Sp_208731z14799, Sp_208731z14800, Sp_208731z14806, Sp_208731z14807, Sp_208731z14808, Sp_208731z14809, Sp_208731z14814, Sp_208731z14815, Sp_208731z14817, Sp_208741z14821, Sp_208741z14833, Sp_208741z14834, Sp_208751z14842, Sp_208751z14843, Sp_208760_uxgc, Sp_208761z14844, Sp_208761z14845, Sp_208761z14846, Sp_208761z14852, Sp_208761z14853, Sp_208771z14872, Sp_208781z14919, Sp_208781z14935,
Sp_208781z14937, Sp_208781z14938, Sp_208781z14946, Sp_208781z14947, Sp_208781z14948, Sp_208781z14949, Sp_208781z14950, Sp_208781z14953, Sp_208781z14959, Sp_208781z14961, Sp_208781z14962, Sp_208781z14968, Sp_208781z14971, Sp_208781z14972, Sp_208781z15065, Sp_208781z15071, Sp_208781z15076, Sp_208781z15077, Sp_208781z15083, Sp_208801z15100, Sp_208801z15114, Sp_208801z15115, Sp_208801z15117, Sp_208801z15119, Sp_208801z15120,
Sp_208801z15122, Sp_208801z15123, Sp_208801z15126, Sp_208801z15127, Sp_208801z15129, Sp_208801z15130, Sp_208801z15131, Sp_208801z15132, Sp_208801z15133, Sp_208801z15134, Sp_208801z15137, Sp_208801z15138, Sp_208801z15139, Sp_208801z15140, Sp_208801z15141, Sp_208801z15142, Sp_208801z15143, Sp_208801z15145, Sp_208801z15146, Sp_208811z15154, Sp_208811z15155, Sp_208811z15156, Sp_208811z15157, Sp_208821z15159, Sp_208821z15162,
Sp_208821z15171, Sp_208821z15172, Sp_208821z15174, Sp_208821z15175, Sp_208821z15178, Sp_208821z15183, Sp_208821z15206, Sp_208851z15253, Sp_208851z15254, Sp_208851z15255, Sp_208851z15258, Sp_208851z15259, Sp_208851z15260, Sp_208851z15262, Sp_208851z15263, Sp_208851z15265, Sp_208851z15268, Sp_208851z15270, Sp_208851z15278, Sp_208851z15298, Sp_208921z15360, Sp_208921z15396, Sp_208951z15461, Sp_208951z15462, Sp_208951z15467,
Sp_208951z15476, Sp_208951z15477, Sp_208951z15478, Sp_208951z15482, Sp_208951z15484, Sp_208951z15488, Sp_208971z15505, Sp_208971z15506, Sp_208971z15509, Sp_208971z15513, Sp_208971z15514, Sp_208971z15515, Sp_208971z15516, Sp_208971z15518, Sp_208971z15522, Sp_208971z15523, Sp_208971z15524, Sp_208971z15528, Sp_208971z15529, Sp_208971z15530, Sp_208971z15532, Sp_208971z15533, Sp_208971z15534, Sp_208981z15535, Sp_208981z15538,
Sp_208981z15539, Sp_208981z15542, Sp_208981z15543, Sp_208981z15545, Sp_208981z15546, Sp_208981z15547, Sp_208981z15548, Sp_208990_tonn, Sp_208991z15549, Sp_208991z15551, Sp_209071z15698, Sp_209081z15729, Sp_209101z15762, Sp_209101z15776, Sp_209131z15829, Sp_209171z15844, Sp_209180_otqx, Sp_209231z15959, Sp_209231z15969, Sp_209241z15977, Sp_209241z15978, Sp_209241z15979, Sp_209241z15980, Sp_209241z15981, Sp_209241z15984,
Sp_209241z15989, Sp_209261z16049, Sp_209261z16065, Sp_209261z16068, Sp_209261z16069, Sp_209321z16141, Sp_209351z16179, Sp_209351z16180, Sp_209351z16184, Sp_209351z16188, Sp_209361z16191, Sp_209361z16200, Sp_209361z16203, Sp_209470_ymax, Sp_209471z16255, Sp_209481z16256, Sp_209551z16298, Sp_209561z16309, Sp_209581z16329, Sp_209581z16330, Sp_209581z16334, Sp_209581z16335, Sp_209581z16336, Sp_209581z16341, Sp_209581z16344,
Sp_209581z16345, Sp_209591z16347, Sp_209721z16502, Sp_209721z16503, Sp_209751z16521, Sp_209751z16523, Sp_209751z16524, Sp_209751z16525, Sp_209751z16527, Sp_209751z16530, Sp_209771z16553, Sp_209790_ytmj, Sp_209831z16608, Sp_209831z16609, Sp_209831z16610, Sp_209831z16615, Sp_209831z16616, Sp_209870_wqet, Sp_209921z16697, Sp_209961z16708, Sp_210010_gnpu, Sp_210021z16783, Sp_210090_ekmr, Sp_210151z16811, Sp_210161z16817,
Sp_210211z16827, Sp_210211z16833, Sp_210271z16892, Sp_210271z16894, Sp_210331z16928, Sp_210341z16958, Sp_210351z16960, Sp_210351z16961, Sp_210351z16963, Sp_210351z16964, Sp_210351z16965, Sp_210351z16968, Sp_210361z17000, Sp_210461z17078, Sp_210461z17091, Sp_210521z17132, Sp_210531z17136, Sp_210531z17137, Sp_210531z17139, Sp_210571z17184, Sp_210581z17198, Sp_210621z17209, Sp_210641z17227, Sp_210701z17255, Sp_210831z17291,
Sp_210831z17292, Sp_210951z17327, Sp_210981z17350, Sp_211011z17359, Sp_211060_kksz, Sp_211101z17383, Sp_211130_pyct, Sp_211170_ftmw, Sp_211221z17401, Sp_211271z17435, Sp_211351z17468, Sp_211391z17515, Sp_211401z17517, Sp_211401z17521, Sp_211441z17548, Sp_211521z17576, Sp_211550_nhdn, Sp_211551z17604, Sp_211571z17615, Sp_211670_qfwi, Sp_211691z17658, Sp_211691z17661, Sp_211691z17666, Sp_211820_gknm, Sp_211821z17704,
Sp_211821z17714, Sp_211840_meyu, Sp_211850_xxgd, Sp_211851z17735, Sp_212001z17800, Sp_212141z17845, Sp_212141z17854, Sp_212260_azco, Sp_212280_tetz, Sp_212281z17895, Sp_212311z17910, Sp_212311z17922, Sp_212361z17937, Sp_212561z18011, Sp_212581z18025, Sp_212871z18068, Sp_212881z18073, Sp_212901z18074, Sp_212961z18079, Sp_212990_zwms, Sp_213030_wcxj, Sp_213121z18099, Sp_213140_oifa, Sp_213161z18102, Sp_213410_pncn,
Sp_213511z18135, Sp_213640_jntg, Sp_213651z18147, Sp_213651z18150, Sp_213710_twcg, Sp_213751z18174, Sp_213810_qrrd, Sp_213811z18191, Sp_213891z18208, Sp_213921z18211, Sp_213951z18236, Sp_213960_mseg, Sp_214011z18252, Sp_214061z18265, Sp_214071z18276, Sp_214160_pdgw, Sp_214171z18302, Sp_214211z18317, Sp_214281z18329, Sp_214281z18331, Sp_214291z18335, Sp_214361z18353, Sp_214400_erpf, Sp_214441z18377, Sp_214541z18398,
Sp_214541z18399, Sp_214590_sgaw, Sp_214761z18430, Sp_214811z18437, Sp_214831z18448, Sp_215041z18464, Sp_215111z18469, Sp_215111z18471, Sp_215111z18474, Sp_215131z18477, Sp_215321z18504, Sp_215391z18507, Sp_215560_yxxe, Sp_215690_ridj, Sp_215920_chnc, Sp_216081z18574, Sp_216491z18603, Sp_216750_sdgg

Regulon: Sp_011330_gdsx targets
